A KEGG organism pathway
Organism: Flavobacterium galactosidilyticum (Prokaryotes > Bacteria > Bacteroidota > Flavobacterium)
The steps and any description are KEGG's general ones. This genome's genes are matched to them by orthology.

## Reaction sequence 1
1) Pyruvate + Thiamin diphosphate => 2-(alpha-Hydroxyethyl)thiamine diphosphate. Pyruvate + Thiamin diphosphate <=> 2-(alpha-Hydroxyethyl)thiamine diphosphate + CO2 (R00014, EC 1.2.4.1). Catalysed by pyruvate dehydrogenase E1 component subunit alpha: pdhA (LNP27_01730); pyruvate dehydrogenase E1 component subunit beta: LNP27_02135.
2) 2-(alpha-Hydroxyethyl)thiamine diphosphate + Enzyme N6-(lipoyl)lysine <=> [Dihydrolipoyllysine-residue acetyltransferase] S-acetyldihydrolipoyllysine + Thiamin diphosphate (R03270, EC 1.2.4.1). Catalysed by pyruvate dehydrogenase E1 component subunit alpha: pdhA; pyruvate dehydrogenase E1 component subunit beta: LNP27_02135.
3) [Dihydrolipoyllysine-residue acetyltransferase] S-acetyldihydrolipoyllysine => Acetyl-CoA + Enzyme N6-(dihydrolipoyl)lysine. Acetyl-CoA + Enzyme N6-(dihydrolipoyl)lysine <=> CoA + [Dihydrolipoyllysine-residue acetyltransferase] S-acetyldihydrolipoyllysine (R02569, EC 2.3.1.12). Catalysed by pyruvate dehydrogenase E2 component (dihydrolipoyllysine-residue acetyltransferase): LNP27_01735.
* Alternative to steps 1-3: Pyruvate => Acetyl-CoA. Pyruvate + CoA + NAD+ <=> Acetyl-CoA + CO2 + NADH + H+ (R00209, EC 1.2.1.104). Catalysed by pyruvate dehydrogenase E1 component subunit alpha: pdhA; pyruvate dehydrogenase E1 component subunit beta: LNP27_02135; dihydrolipoyl dehydrogenase: lpdA (LNP27_08030), lpdA (LNP27_13100); pyruvate dehydrogenase E2 component (dihydrolipoyllysine-residue acetyltransferase): LNP27_01735.
4) Enzyme N6-(dihydrolipoyl)lysine <=> Enzyme N6-(lipoyl)lysine. Enzyme N6-(dihydrolipoyl)lysine + NAD+ <=> Enzyme N6-(lipoyl)lysine + NADH + H+ (R07618, EC 1.8.1.4). Catalysed by dihydrolipoyl dehydrogenase: lpdA.

## Reaction sequence 2
1) Octanoyl-[acp] => [Lipoyl-carrier protein E2]-N6-octanoyl-L-lysine. Octanoyl-[acp] + Lipoyl-carrier protein E2 <=> [Lipoyl-carrier protein E2]-N6-octanoyl-L-lysine + Acyl-carrier protein (R12427, EC 2.3.1.181). Catalysed by lipoyl(octanoyl) transferase: lipB (LNP27_07035).
2) [Lipoyl-carrier protein E2]-N6-octanoyl-L-lysine => Enzyme N6-(dihydrolipoyl)lysine. [Lipoyl-carrier protein E2]-N6-octanoyl-L-lysine + [Fe-S] cluster scaffold protein carrying a [4Fe-4S]2+ cluster + 2 S-Adenosyl-L-methionine + 2 Reduced [2Fe-2S] ferredoxin + 8 H+ <=> Enzyme N6-(dihydrolipoyl)lysine + [Fe-S] cluster scaffold protein + 2 Hydrogen sulfide + 4 Fe2+ + 2 L-Methionine + 2 5'-Deoxyadenosine + 2 Oxidized [2Fe-2S] ferredoxin (R12423, EC 2.8.1.8). Catalysed by lipoyl synthase: lipA (LNP27_14845).
3) From the substrate of step 1: Octanoyl-[acp] => [Glycine cleavage system H]-N6-octanoyl-L-lysine. Octanoyl-[acp] + Glycine cleavage system H <=> [Glycine cleavage system H]-N6-octanoyl-L-lysine + Acyl-carrier protein (R12428, EC 2.3.1.181). Catalysed by lipoyl(octanoyl) transferase: lipB.
4) [Glycine cleavage system H]-N6-octanoyl-L-lysine => Dihydrolipoylprotein. [Glycine cleavage system H]-N6-octanoyl-L-lysine + [Fe-S] cluster scaffold protein carrying a [4Fe-4S]2+ cluster + 2 S-Adenosyl-L-methionine + 2 Reduced [2Fe-2S] ferredoxin + 8 H+ <=> Dihydrolipoylprotein + [Fe-S] cluster scaffold protein + 2 Hydrogen sulfide + 4 Fe2+ + 2 L-Methionine + 2 5'-Deoxyadenosine + 2 Oxidized [2Fe-2S] ferredoxin (R12424, EC 2.8.1.8). Catalysed by lipoyl synthase: lipA.

## Reaction sequence 3
1) Glycine + Lipoylprotein <=> [Protein]-S8-aminomethyldihydrolipoyllysine + CO2 (R03425, EC 1.4.4.2). Catalysed by glycine cleavage system P protein (glycine dehydrogenase): gcvP (LNP27_01625).
2) [Protein]-S8-aminomethyldihydrolipoyllysine + Tetrahydrofolate <=> Dihydrolipoylprotein + 5,10-Methylenetetrahydrofolate + Ammonia (R04125, EC 2.1.2.10). Catalysed by glycine cleavage system T protein (aminomethyltransferase): gcvT (LNP27_13010).
3) Dihydrolipoylprotein <=> Lipoylprotein. Dihydrolipoylprotein + NAD+ <=> Lipoylprotein + NADH + H+ (R03815, EC 1.8.1.4). Catalysed by dihydrolipoyl dehydrogenase: lpdA.
4) From the substrate of step 2: Glycine + Tetrahydrofolate => Ammonia + 5,10-Methylenetetrahydrofolate. Glycine + Tetrahydrofolate + NAD+ <=> 5,10-Methylenetetrahydrofolate + Ammonia + CO2 + NADH + H+ (R01221, EC 1.4.1.27). Catalysed by glycine cleavage system P protein (glycine dehydrogenase): gcvP; dihydrolipoyl dehydrogenase: lpdA; glycine cleavage system T protein (aminomethyltransferase): gcvT; glycine cleavage system H protein: gcvH (LNP27_05930).

## Further reactions
* 2-Oxoglutarate + Thiamin diphosphate => 3-Carboxy-1-hydroxypropyl-ThPP. 2-Oxoglutarate + Thiamin diphosphate <=> 3-Carboxy-1-hydroxypropyl-ThPP + CO2 (R00621, EC 1.2.4.2). Catalysed by 2-oxoglutarate dehydrogenase E1 component: LNP27_05060.
* 3-Carboxy-1-hydroxypropyl-ThPP + Enzyme N6-(lipoyl)lysine <=> [Dihydrolipoyllysine-residue succinyltransferase] S-succinyldihydrolipoyllysine + Thiamin diphosphate (R03316, EC 1.2.4.2). Catalysed by 2-oxoglutarate dehydrogenase E1 component: LNP27_05060.
* Links Thiamin diphosphate + 3-Methyl-2-oxobutanoic acid and 2-Methyl-1-hydroxypropyl-ThPP. 3-Methyl-2-oxobutanoic acid + Thiamin diphosphate <=> 2-Methyl-1-hydroxypropyl-ThPP + CO2 (R07599, EC 1.2.4.4). Catalysed by 2-oxoisovalerate dehydrogenase E1 component: LNP27_11495.
* Links 2-Methyl-1-hydroxypropyl-ThPP + Enzyme N6-(lipoyl)lysine and Thiamin diphosphate + [Dihydrolipoyllysine-residue (2-methylpropanoyl)transferase] S-(2-methylpropanoyl)dihydrolipoyllysine. 2-Methyl-1-hydroxypropyl-ThPP + Enzyme N6-(lipoyl)lysine <=> [Dihydrolipoyllysine-residue (2-methylpropanoyl)transferase] S-(2-methylpropanoyl)dihydrolipoyllysine + Thiamin diphosphate (R07600, EC 1.2.4.4). Catalysed by 2-oxoisovalerate dehydrogenase E1 component: LNP27_11495.
* Links Thiamin diphosphate + 4-Methyl-2-oxopentanoate and 3-Methyl-1-hydroxybutyl-ThPP. 4-Methyl-2-oxopentanoate + Thiamin diphosphate <=> 3-Methyl-1-hydroxybutyl-ThPP + CO2 (R07601, EC 1.2.4.4). Catalysed by 2-oxoisovalerate dehydrogenase E1 component: LNP27_11495.
* Links 3-Methyl-1-hydroxybutyl-ThPP + Enzyme N6-(lipoyl)lysine and Thiamin diphosphate + [Dihydrolipoyllysine-residue (2-methylpropanoyl)transferase] S-(3-methylbutanoyl)dihydrolipoyllysine. 3-Methyl-1-hydroxybutyl-ThPP + Enzyme N6-(lipoyl)lysine <=> [Dihydrolipoyllysine-residue (2-methylpropanoyl)transferase] S-(3-methylbutanoyl)dihydrolipoyllysine + Thiamin diphosphate (R07602, EC 1.2.4.4). Catalysed by 2-oxoisovalerate dehydrogenase E1 component: LNP27_11495.
* Links Thiamin diphosphate + (S)-3-Methyl-2-oxopentanoic acid and 2-Methyl-1-hydroxybutyl-ThPP. (S)-3-Methyl-2-oxopentanoic acid + Thiamin diphosphate <=> 2-Methyl-1-hydroxybutyl-ThPP + CO2 (R07603, EC 1.2.4.4). Catalysed by 2-oxoisovalerate dehydrogenase E1 component: LNP27_11495.
* Links 2-Methyl-1-hydroxybutyl-ThPP + Enzyme N6-(lipoyl)lysine and Thiamin diphosphate + [Dihydrolipoyllysine-residue (2-methylpropanoyl)transferase] S-(2-methylbutanoyl)dihydrolipoyllysine. 2-Methyl-1-hydroxybutyl-ThPP + Enzyme N6-(lipoyl)lysine <=> [Dihydrolipoyllysine-residue (2-methylpropanoyl)transferase] S-(2-methylbutanoyl)dihydrolipoyllysine + Thiamin diphosphate (R07604, EC 1.2.4.4). Catalysed by 2-oxoisovalerate dehydrogenase E1 component: LNP27_11495.
* [Dihydrolipoyllysine-residue succinyltransferase] S-glutaryldihydrolipoyllysine => Enzyme N6-(dihydrolipoyl)lysine + Glutaryl-CoA. Glutaryl-CoA + Enzyme N6-(dihydrolipoyl)lysine <=> CoA + [Dihydrolipoyllysine-residue succinyltransferase] S-glutaryldihydrolipoyllysine (R02571, EC 2.3.1.61). Catalysed by 2-oxoglutarate dehydrogenase E2 component (dihydrolipoamide succinyltransferase): odhB (LNP27_05075), LNP27_07430.
* [Dihydrolipoyllysine-residue succinyltransferase] S-succinyldihydrolipoyllysine => Succinyl-CoA + Enzyme N6-(dihydrolipoyl)lysine. Succinyl-CoA + Enzyme N6-(dihydrolipoyl)lysine <=> CoA + [Dihydrolipoyllysine-residue succinyltransferase] S-succinyldihydrolipoyllysine (R02570, EC 2.3.1.61). Catalysed by 2-oxoglutarate dehydrogenase E2 component (dihydrolipoamide succinyltransferase): odhB, LNP27_07430.

Name of this pathway: Lipoic acid metabolism - Flavobacterium galactosidilyticum
KEGG pathway fgc00785
Class: Metabolism > Metabolism of cofactors and vitamins

## Modules complete in this genome
* Glycine cleavage system (M00621)
* Pyruvate oxidation, pyruvate => acetyl-CoA (M00307)
* Lipoic acid biosynthesis, plants and bacteria, octanoyl-ACP => dihydrolipoyl-E2/H (M00881)
